UDP-N-acetyl-alpha-D-glucosamine biosynthesis in Paenibacillus rhizophilus

Class: Nucleotide-sugar biosynthesis. Proteins placed by automatic annotation (unreviewed entries).

Sub-pathway: UDP-N-acetyl-alpha-D-glucosamine from N-acetyl-alpha-D-glucosamine 1-phosphate
Step 1 of 1: UDP-N-acetylglucosamine diphosphorylase (EC 2.7.7.23); glucosamine-1-phosphate N-acetyltransferase (EC 2.3.1.157). Genes: glmU (EH198_22225, A0A3N9NZI6)
  N-acetyl-alpha-D-glucosamine 1-phosphate + UTP + H(+) = UDP-N-acetyl-alpha-D-glucosamine + diphosphate [RHEA:13509]
  alpha-D-glucosamine 1-phosphate + acetyl-CoA = N-acetyl-alpha-D-glucosamine 1-phosphate + CoA + H(+) [RHEA:13725]
